Organism: Geotrichum candidum. Proteins placed by automatic annotation (unreviewed entries).

Sub-pathway: L-glutamate 5-semialdehyde from L-glutamate
Step 2 of 2: glutamate-5-semialdehyde dehydrogenase (EC 1.2.1.41). Genes: BN980_GECA05s02353g (A0A0J9X8B5)
  L-glutamate 5-semialdehyde + phosphate + NADP(+) = L-glutamyl 5-phosphate + NADPH + H(+) [RHEA:19541]

Sub-pathway: L-glutamate 5-semialdehyde from L-ornithine
Step 1 of 1: ornithine aminotransferase (EC 2.6.1.13). Genes: BN980_GECA22s00494g (A0A0J9XJ27)
  a 2-oxocarboxylate + L-ornithine = L-glutamate 5-semialdehyde + an L-alpha-amino acid [RHEA:13877]

Sub-pathway: L-proline from L-glutamate 5-semialdehyde
Step 1 of 1: pyrroline-5-carboxylate reductase (EC 1.5.1.2). Genes: BN980_GECA05s02012g (A0A0J9X9I0)
  L-proline + NADP(+) = (S)-1-pyrroline-5-carboxylate + NADPH + 2 H(+) [RHEA:14109]

Pathway: L-proline biosynthesis (amino-acid biosynthesis) in Geotrichum candidum.
